# Aminoacyl-tRNA biosynthesis - Psychroflexus torquis
KEGG pathway ptq00970
Organism: Psychroflexus torquis (Prokaryotes > Bacteria > Bacteroidota > Psychroflexus)
Derived from the reference map by orthology, which does not show that the pathway is active here.
Class: Genetic Information Processing > Translation

Reactions
L-Tyrosine => L-Tyrosyl-tRNA(Tyr). ATP + L-Tyrosine + tRNA(Tyr) <=> AMP + Diphosphate + L-Tyrosyl-tRNA(Tyr) (R02918, EC 6.1.1.1). Catalysed by tyrosyl-tRNA synthetase: P700755_001050.
L-Alanine => L-Alanyl-tRNA. ATP + L-Alanine + tRNA(Ala) <=> AMP + Diphosphate + L-Alanyl-tRNA (R03038, EC 6.1.1.7). Catalysed by alanyl-tRNA synthetase: P700755_000812.
L-Arginine => L-Arginyl-tRNA(Arg). ATP + L-Arginine + tRNA(Arg) <=> AMP + Diphosphate + L-Arginyl-tRNA(Arg) (R03646, EC 6.1.1.19). Catalysed by arginyl-tRNA synthetase: P700755_003252.
L-Asparagine => L-Asparaginyl-tRNA(Asn). ATP + L-Asparagine + tRNA(Asn) <=> AMP + Diphosphate + L-Asparaginyl-tRNA(Asn) (R03648, EC 6.1.1.22). Catalysed by asparaginyl-tRNA synthetase: P700755_002459.
L-Cysteine => L-Cysteinyl-tRNA(Cys). ATP + L-Cysteine + tRNA(Cys) <=> AMP + Diphosphate + L-Cysteinyl-tRNA(Cys) (R03650, EC 6.1.1.16). Catalysed by cysteinyl-tRNA synthetase: P700755_003194.
L-Glutamine => Glutaminyl-tRNA. ATP + L-Glutamine + tRNA(Gln) <=> AMP + Diphosphate + Glutaminyl-tRNA (R03652, EC 6.1.1.18). Catalysed by glutaminyl-tRNA synthetase: P700755_001817.
Glycine => Glycyl-tRNA(Gly). ATP + Glycine + tRNA(Gly) <=> AMP + Diphosphate + Glycyl-tRNA(Gly) (R03654, EC 6.1.1.14). Catalysed by glycyl-tRNA synthetase: P700755_001917.
L-Histidine => L-Histidyl-tRNA(His). ATP + L-Histidine + tRNA(His) <=> AMP + Diphosphate + L-Histidyl-tRNA(His) (R03655, EC 6.1.1.21). Catalysed by histidyl-tRNA synthetase: P700755_003697.
L-Isoleucine => L-Isoleucyl-tRNA(Ile). ATP + L-Isoleucine + tRNA(Ile) <=> AMP + Diphosphate + L-Isoleucyl-tRNA(Ile) (R03656, EC 6.1.1.5). Catalysed by isoleucyl-tRNA synthetase: P700755_001550.
L-Leucine => L-Leucyl-tRNA. ATP + L-Leucine + tRNA(Leu) <=> AMP + Diphosphate + L-Leucyl-tRNA (R03657, EC 6.1.1.4). Catalysed by leucyl-tRNA synthetase: P700755_002220.
L-Lysine => L-Lysyl-tRNA. ATP + L-Lysine + tRNA(Lys) <=> AMP + Diphosphate + L-Lysyl-tRNA (R03658, EC 6.1.1.6). Catalysed by lysyl-tRNA synthetase, class II: P700755_000839.
L-Methionine => L-Methionyl-tRNA. ATP + L-Methionine + tRNA(Met) <=> AMP + Diphosphate + L-Methionyl-tRNA (R03659, EC 6.1.1.10). Catalysed by methionyl-tRNA synthetase: P700755_001807.
L-Methionyl-tRNA + 10-Formyltetrahydrofolate <=> Tetrahydrofolate + N-Formylmethionyl-tRNA (R03940, EC 2.1.2.9). Catalysed by methionyl-tRNA formyltransferase: P700755_003704.
L-Phenylalanine => L-Phenylalanyl-tRNA(Phe). ATP + L-Phenylalanine + tRNA(Phe) <=> AMP + Diphosphate + L-Phenylalanyl-tRNA(Phe) (R03660, EC 6.1.1.20). Catalysed by phenylalanyl-tRNA synthetase alpha chain: P700755_001701; phenylalanyl-tRNA synthetase beta chain: P700755_003365.
L-Proline => L-Prolyl-tRNA(Pro). ATP + L-Proline + tRNA(Pro) <=> AMP + Diphosphate + L-Prolyl-tRNA(Pro) (R03661, EC 6.1.1.15). Catalysed by prolyl-tRNA synthetase: P700755_002891.
L-Serine => L-Seryl-tRNA(Ser). ATP + L-Serine + tRNA(Ser) <=> AMP + Diphosphate + L-Seryl-tRNA(Ser) (R03662, EC 6.1.1.11). Catalysed by seryl-tRNA synthetase: P700755_001072.
L-Threonine => L-Threonyl-tRNA(Thr). ATP + L-Threonine + tRNA(Thr) <=> AMP + Diphosphate + L-Threonyl-tRNA(Thr) (R03663, EC 6.1.1.3). Catalysed by threonyl-tRNA synthetase: P700755_002636.
L-Tryptophan => L-Tryptophanyl-tRNA(Trp). ATP + L-Tryptophan + tRNA(Trp) <=> AMP + Diphosphate + L-Tryptophanyl-tRNA(Trp) (R03664, EC 6.1.1.2). Catalysed by tryptophanyl-tRNA synthetase: P700755_001570.
L-Valine => L-Valyl-tRNA(Val). ATP + L-Valine + tRNA(Val) <=> AMP + Diphosphate + L-Valyl-tRNA(Val) (R03665, EC 6.1.1.9). Catalysed by valyl-tRNA synthetase: P700755_000392.
L-Aspartate => L-Aspartyl-tRNA(Asp). tRNA(Asp) + L-Aspartate + ATP <=> L-Aspartyl-tRNA(Asp) + Diphosphate + AMP (R05577, EC 6.1.1.12). Catalysed by aspartyl-tRNA synthetase: P700755_002212.
L-Glutamate => L-Glutamyl-tRNA(Glu). tRNA(Glu) + L-Glutamate + ATP <=> L-Glutamyl-tRNA(Glu) + Diphosphate + AMP (R05578, EC 6.1.1.17). Catalysed by glutamyl-tRNA synthetase: P700755_001912.
L-Serine => L-Seryl-tRNA(Sec). ATP + L-Serine + tRNA(Sec) <=> AMP + Diphosphate + L-Seryl-tRNA(Sec) (R08218, EC 6.1.1.11). Catalysed by seryl-tRNA synthetase: P700755_001072.

Other genes on the map
P700755_001366: tRNA-Ala [K14218]
P700755_003624: tRNA-Ala [K14218]
P700755_000777: tRNA-Arg [K14219]
P700755_001728: tRNA-Arg [K14219]
P700755_003197: tRNA-Arg [K14219]
P700755_003934: tRNA-Arg [K14219]
P700755_002484: tRNA-Asn [K14220]
P700755_000677: tRNA-Asp [K14221]
P700755_001797: tRNA-Cys [K14222]
P700755_000834: tRNA-Gln [K14223]
P700755_002889: tRNA-Glu [K14224]
P700755_002890: tRNA-Glu [K14224]
P700755_002535: tRNA-Gly [K14225]
P700755_002571: tRNA-Gly [K14225]
P700755_003363: tRNA-His [K14226]
P700755_000648: tRNA-Ile [K14227]
P700755_002531: tRNA-Ile [K14227]
P700755_001518: tRNA-Leu [K14228]
P700755_002107: tRNA-Leu [K14228]
P700755_002536: tRNA-Leu [K14228]
P700755_003180: tRNA-Leu [K14228]
P700755_003181: tRNA-Lys [K14229]
P700755_003182: tRNA-Lys [K14229]
P700755_001127: tRNA-Met [K14230]
P700755_003699: tRNA-Met [K14230]
P700755_002249: tRNA-Phe [K14231]
P700755_002405: tRNA-Pro [K14232]
P700755_002406: tRNA-Ser [K14233]
P700755_002450: tRNA-Ser [K14233]
P700755_002855: tRNA-Ser [K14233]
P700755_002569: tRNA-Thr [K14234]
P700755_002572: tRNA-Thr [K14234]
P700755_002574: tRNA-Trp [K14235]
P700755_002570: tRNA-Tyr [K14236]
P700755_001258: tRNA-Val [K14237]
P700755_001259: tRNA-Val [K14237]
